Organism: Oryza sativa ssp. indica
Source: MapMan bin assignment (PLAZA 5.0)

Phosphoglucan phosphatase (1):
OsR498G0305094000.01

Phosphoglucan phosphatase (2):
OsR498G1119313200.01, OsR498G1220819400.01

Alpha-amylase-binding scaffold protein (1):
OsR498G0815961900.01

MapMan bin: Carbohydrate metabolism > starch metabolism > degradation > dephosphorylation
Identifier: 3.2.3.2
Parent bin: Carbohydrate metabolism > starch metabolism > degradation
Child terms with annotated genes: Carbohydrate metabolism > starch metabolism > degradation > dephosphorylation > phosphoglucan phosphatase (SEX4) (1); Carbohydrate metabolism > starch metabolism > degradation > dephosphorylation > phosphoglucan phosphatase (LSF2) (2); Carbohydrate metabolism > starch metabolism > degradation > dephosphorylation > alpha-amylase-binding scaffold protein (LSF1) (1)
